DUMP biosynthesis in Orientia tsutsugamushi str. Gilliam

Class: Pyrimidine metabolism. Proteins placed by automatic annotation (unreviewed entries).

Sub-pathway: dUMP from dCTP (dUTP route)
Step 1 of 2: dCTP deaminase (EC 3.5.4.13). Genes: dcd (GILLIAM_02722, A0A0F3MEM9)
  dCTP + H2O + H(+) = dUTP + NH4(+) [RHEA:22680]
Step 2 of 2: dUTP diphosphatase (EC 3.6.1.23). Genes: dut (GILLIAM_02293, A0A0F3MFM9)
  dUTP + H2O = dUMP + diphosphate + H(+) [RHEA:10248]
